# Amino acid metabolism > aspartate group amino acid biosynthesis > aspartate-derived amino acids > homoserine kinase

Organism: Spirodela polyrhiza
Source: MapMan bin assignment (MapMan store resource 545)

Genes assigned to this bin (1):
- spipo16g0025500

Identifier: 4.2.2.5
Parent bin: Amino acid metabolism > aspartate group amino acid biosynthesis > aspartate-derived amino acids
